Organism: Sphingopyxis flava. Proteins placed by automatic annotation (unreviewed entries).

Sub-pathway: FMN from riboflavin (ATP route)
Step 1 of 1: riboflavin kinase (EC 2.7.1.26); FAD synthase (EC 2.7.7.2). Genes: SAMN06295937_102638 (A0A1T5EYU6)
  riboflavin + ATP = FMN + ADP + H(+) [RHEA:14357]
  FMN + ATP + H(+) = FAD + diphosphate [RHEA:17237]

Pathway: FMN biosynthesis (cofactor biosynthesis) in Sphingopyxis flava.
